Organism: Coptotermes formosanus. Proteins placed by automatic annotation (unreviewed entries).

Sub-pathway: L-glutamate from 2-oxoglutarate and L-glutamine (NAD(+) route)
Step 1 of 1: glutamate synthase (NADH) (EC 1.4.1.14). Genes: Cfor_06824 (A0A6L2Q9A8)
  2 L-glutamate + NAD(+) = L-glutamine + 2-oxoglutarate + NADH + H(+) [RHEA:13753]

Pathway: L-glutamate biosynthesis via GLT pathway (amino-acid biosynthesis) in Coptotermes formosanus.
